MapMan bin: Coenzyme metabolism > iron-sulfur cluster assembly machinery > cytosolic CIA system > assembly phase
Species: Salvia bowleyana
Database: MapMan bin assignment (PLAZA 5.0)
Identifier: 7.11.3.1
Parent bin: Coenzyme metabolism > iron-sulfur cluster assembly machinery > cytosolic CIA system
Child terms with annotated genes: Coenzyme metabolism > iron-sulfur cluster assembly machinery > cytosolic CIA system > assembly phase > electron donor complex (2); Coenzyme metabolism > iron-sulfur cluster assembly machinery > cytosolic CIA system > assembly phase > scaffold protein (NBP35) (1)

Coenzyme metabolism > iron-sulfur cluster assembly machinery > cytosolic CIA system > assembly phase > electron donor complex (2):
- SalBow8G4212
- SalBow5G3175

Coenzyme metabolism > iron-sulfur cluster assembly machinery > cytosolic CIA system > assembly phase > scaffold protein (NBP35) (1):
- SalBow8G1058
